Organism: Grosmannia clavigera kw1407. Proteins placed by automatic annotation (unreviewed entries).

Sub-pathway: phosphatidylglycerol from CDP-diacylglycerol
Step 1 of 2: CDP-diacylglycerol--glycerol-3-phosphate 1-phosphatidyltransferase (EC 2.7.8.5). Genes: CMQ_1477 (F0XCA1)
  a CDP-1,2-diacyl-sn-glycerol + sn-glycerol 3-phosphate = a 1,2-diacyl-sn-glycero-3-phospho-(1'-sn-glycero-3'-phosphate) + CMP + H(+) [RHEA:12593]

Pathway: phosphatidylglycerol biosynthesis (phospholipid metabolism) in Grosmannia clavigera kw1407.
